Organism: Rattus norvegicus (translated from human by orthology)

Regulation collected from pathway and interaction resources:
1. Signalling regulators without a cited paper, each activates [this gene product]: A6HIT8, Tnf [Wang]
2. Cebpb (CCAAT/enhancer-binding protein beta) induces transcription of [this gene product] [ExTRI, KEGG; PMID 17447895, 20220144, 21612443, 22851691]
3. Nfkb1 induces transcription of [this gene product] [KEGG, TRRUST, DoRothEA confidence D; PMID 15536164, 19707556, 20220144, 24391115]
4. Rela induces transcription of [this gene product] [ExTRI, TRRUST, DoRothEA confidence D; PMID 15536164, 19707556, 20220144, 24391115]
5. Esr1 induces transcription of [this gene product] [ExTRI, HTRIdb; PMID 21741997, 18414489]
6. A6HJ62 induces transcription of [this gene product] [ExTRI, Pavlidis2021; PMID 19229297]
7. Gata1 (Erythroid transcription factor) induces transcription of [this gene product] [ExTRI, NTNU.Curated; PMID 9339356]
8. Nfat5 (Nuclear factor of activated T-cells 5) induces transcription of [this gene product] [IntAct, SIGNOR, DoRothEA confidence D; PMID 22266867]
9. Nr3c2 induces transcription of [this gene product] [TRRUST, DoRothEA confidence D; PMID 22469622]
10. Stat5b induces transcription of [this gene product] [Pavlidis2021; PMID 19229297]
11. Binding partners, no direction known: A6JXD0 [HINT, HPRD, InnateDB; PMID 17721627, 17907186, 10339412, 1281792]; Ccnc [HINT, HuRI, IntAct; PMID 33961781, 32296183]; Fos [KEGG]; [this gene product] [BioGRID, HINT, HPRD, HuRI, IntAct; PMID 7683678, 10684642, 12453412, 15642259, 18680288, 19227970, 20581821, 22928018, 23238252, 23542582, 23755875, 26240330, 27029347, 27796299, 27802058, 28837177, 29526433, 30063283, 31390134, 32647813, 8633182, 32296183]

Target: Lcn2
Identifier: P30152
Protein name: Neutrophil gelatinase-associated lipocalin